LPS core biosynthesis in Caenimonas koreensis DSM 17982

Class: Bacterial outer membrane biogenesis. Proteins placed by automatic annotation (unreviewed entries).

Member: lipid IVA 3-deoxy-D-manno-octulosonic acid transferase (EC 2.4.99.12). Genes: GHT07_04140 (A0A844AZH0)
  lipid IVA (E. coli) + CMP-3-deoxy-beta-D-manno-octulosonate = alpha-Kdo-(2->6)-lipid IVA (E. coli) + CMP + H(+) [RHEA:28066]
